# Acarbose and validamycin biosynthesis - Polaromonas vacuolata
KEGG pathway pvac00525
Organism: Polaromonas vacuolata (Prokaryotes > Bacteria > Betaproteobacteria > Polaromonas)
The steps and any description are KEGG's general ones. This genome's genes are matched to them by orthology.
Class: Metabolism > Biosynthesis of other secondary metabolites

Reactions:
- D-Glucose 1-phosphate => dTDP-glucose. dTTP + D-Glucose 1-phosphate <=> Diphosphate + dTDP-glucose (R02328, EC 2.7.7.24). Catalysed by glucose-1-phosphate thymidylyltransferase: rmlA_1 (HC248_01055), rmlA_2 (HC248_03137).
- dTDP-glucose => dTDP-4-oxo-6-deoxy-D-glucose. dTDP-glucose <=> dTDP-4-oxo-6-deoxy-D-glucose + H2O (R06513, EC 4.2.1.46). Catalysed by dTDP-glucose 4,6-dehydratase: rfbB_1 (HC248_01052), rfbB_2 (HC248_03139).
